Organism: Trinickia violacea. Proteins placed by automatic annotation (unreviewed entries).

Sub-pathway: acetoacetate from (S)-3-hydroxy-3-methylglutaryl-CoA
Step 1 of 1: hydroxymethylglutaryl-CoA lyase (EC 4.1.3.4). Genes: FAZ95_01680 (A0A4P8IKC6), FAZ95_22940 (A0A4P8IZJ6)
  (3S)-3-hydroxy-3-methylglutaryl-CoA = acetoacetate + acetyl-CoA [RHEA:24404]

Pathway: (S)-3-hydroxy-3-methylglutaryl-CoA degradation (metabolic intermediate metabolism) in Trinickia violacea.
